Protein translocation > mitochondrion > inner mitochondrion membrane TIM translocation system > component Pam16
Tarenaya hassleriana, MapMan bin assignment (PLAZA 5.0)

Identifier: 23.2.3.1
Parent bin: Protein translocation > mitochondrion > inner mitochondrion membrane TIM translocation system

Genes assigned to this bin (4):
THA.LOC104801775, THA.LOC104802294, THA.LOC104805016, THA.LOC104819421
